A KEGG organism pathway
Organism: Penaeus chinensis (fleshy prawn) (Eukaryotes > Animals > other Arthropods > Crustaceans)
Projected from a reference pathway through KEGG orthologs, so not all of it need apply to this organism.

Interactions and regulation (reference wiring, genes placed by orthology)
* Key: -> activation, -| inhibition, => induced expression, =| repressed expression, --- binding, -+- dissociation, ..> indirect effect, -/- lost interaction, ... state change.
* Acetylcholine -> mAChR-A/125028682 [CHRM3]/125028683 [CHRM3]
* L-Adrenaline/L-Noradrenaline -> 125028671 [ADRA1A] group (125028671 [ADRA1A], 125029544 [ADRA1B], 125034279 [ADRA1B], 125047210 [ADRA1B], 125025586 [ADRA2C], 125036072 [ADRB1])
* Dopamine -> 125047055 [DRD1]/125044095 [DRD2]/125034818 [DRD1N]
* 125025005 [PRSS1_2_3] group (125025005 [PRSS1_2_3], 125026580 [PRSS1_2_3], 125027744 [PRSS1_2_3], 125027745 [PRSS1_2_3], 125027746 [PRSS1_2_3], 125027747 [PRSS1_2_3], 125027748 [PRSS1_2_3], 125027750 [PRSS1_2_3], 125027751 [PRSS1_2_3], 125027752 [PRSS1_2_3], 125027867 [PRSS1_2_3], 125027899 [PRSS1_2_3], 125027998 [PRSS1_2_3], 125028097 [PRSS1_2_3], 125028110 [PRSS1_2_3], 125028112 [PRSS1_2_3], 125028122 [PRSS1_2_3], 125028126 [PRSS1_2_3], 125028158 [PRSS1_2_3], 125028160 [PRSS1_2_3], 125028163 [PRSS1_2_3], 125028170 [PRSS1_2_3], 125028179 [PRSS1_2_3], 125028202 [PRSS1_2_3], 125028295 [PRSS1_2_3], 125028296 [PRSS1_2_3], 125036683 [PRSS1_2_3], 125042188 [PRSS1_2_3], 125042196 [PRSS1_2_3], 125042212 [PRSS1_2_3]) -> 125024999 [F2RL2]
* 125043876 [AVP] -> 125034451 [AVPR1A]/125031841 [AVPR1B]
* Anandamide/2-Arachidonoylglycerol -> 125025585 [CNR1]/125039495 [CNR2]
* Calcitonin -> Dh31-R/125044077 [CALCR]/125037007 [CALCRL]
* N-Acetylaspartylglutamate -> Nmdar1 group (Nmdar1, 125041063 [GRIN1], 125047565 [GRIN1], 125035389 [GRIN2B])
* 4-Aminobutanoate -> Rdl group (Rdl, Lcch3, 125030398 [GABRA], 125034988 [GABRA], 125038962 [GABRA], 125041744 [GABRA], 125028766 [GABRB], 125040364 [GABRD], 125040470 [GABRD], 125040769 [GABRD], 125043074 [GABRD], 125034023 [GABRQ])
* Acetylcholine -> 125038171 [CHRNA6]/125038740 [CHRNB3]
* Serotonin -> 125027587 [HTR1] group (125027587 [HTR1], 125028180 [HTR1], 5-HT2B, 125029644 [HTR2], 5-HT2A, 125042465 [HTR4], 125034961 [HTR7])
* L-Glutamate -> 125026234 [GRIA1] group (Nmdar1, 125026234 [GRIA1], 125029865 [GRIA3], 125037522 [GRIK4], 125028736 [GRID1], 125031262 [GRID1], 125033029 [GRID1], 125034880 [GRID1], 125034886 [GRID1], 125036760 [GRID1], 125036814 [GRID1], 125042487 [GRID1], 125034452 [GRID2], 125034569 [GRID2], 125043690 [GRID2], 125044856 [GRID2], 125041063 [GRIN1], 125047565 [GRIN1], 125035389 [GRIN2B])
* L-Aspartate -> 125026234 [GRIA1] group
* L-Cysteate -> 125026234 [GRIA1] group
* L-Homocysteic acid -> 125026234 [GRIA1] group
* Glycine -> 125024613 [GLRA1] group (125024613 [GLRA1], 125026304 [GLRA1], 125038381 [GLRA2], 125040212 [GLRA2], 125028275 [GLRA3], 125031288 [GLRA3], 125031321 [GLRA3], 125038631 [GLRA3], 125045909 [GLRA3], 125046805 [GLRA3], 125031344 [GLRB], 125045385 [GLRB])
* beta-Alanine -> 125024613 [GLRA1] group
* Taurine -> 125024613 [GLRA1] group
* Bombesin -> 125037273 [BRS3]/125043044 [BRS3]/125043316 [BRS3]
* Prostaglandin E2 -> 125024590 [PTGER4]/125046921 [PTGER4]
* Porphyrin -> 125034715 [TSPO]/125048393 [TSPO]
* L-Glutamate/L-Aspartate/L-Cysteate -> 125029876 [GRM3]/125041148 [GRM3]/125042087 [GRM8]
* Triiodothyronine/Thyroxine -> 125043620 [THRA]/125032118 [THRB]
* Adenosine -> AdoR
* ATP/UTP/ADP -> 125025411 [P2RY2]/125039645 [P2RY4]
* Leukotriene C4/Leukotriene D4/Leukotriene E4 -> 125042004 [CYSLTR2]
* 4-Aminobutanoate -> GABA-B-R1/GABA-B-R2/125042026 [GABBR]
* Progesterone -> 125025160 [PGRMC1_2]
* Progesterone -> 125025160 [PGRMC1_2]

Genes
* 125028682: probable muscarinic acetylcholine receptor gar-1 [K04131]
* 125028683: uncharacterized protein LOC125028683 [K04131]
* mAChR-A (125040871): muscarinic acetylcholine receptor DM1-like isoform X1 [K04131]
* 125028671: alpha-1A adrenergic receptor-like [K04135]
* 125029544: beta-3 adrenergic receptor-like isoform X1 [K04136]
* 125034279: muscarinic acetylcholine receptor gar-2-like isoform X1 [K04136]
* 125047210: protein trapped in endoderm-1-like isoform X1 [K04136]
* 125025586: uncharacterized protein LOC125025586 [K04140]
* 125036072: tachykinin-like peptides receptor 86C [K04141]
* 125047055: dopamine receptor 1-like isoform X1 [K04144]
* 125044095: dopamine D2-like receptor [K04145]
* 125034818: dopamine receptor 2-like isoform X1 [K04148]
* 125027587: 5-hydroxytryptamine receptor-like [K04153]
* 125028180: 5-hydroxytryptamine receptor-like [K04153]
* 5-HT2B (125025300): uncharacterized protein LOC125025300 [K04157]
* 125029644: trace amine-associated receptor 7f-like [K04157]
* 5-HT2A (125046269): 5-hydroxytryptamine receptor 2B-like [K04157]
* 125042465: uncharacterized protein LOC125042465 [K04160]
* 125034961: beta-4C adrenergic receptor-like [K04163]
* 125037273: neuropeptide CCHamide-1 receptor-like [K04170]
* 125043044: neuropeptide CCHamide-1 receptor-like [K04170]
* 125043316: neuropeptide CCHamide-1 receptor-like [K04170]
* 125027885: melanocyte-stimulating hormone receptor-like [K04203]
* 125025815: neuromedin-U receptor 2-like isoform X1 [K05052]
* 125042975: neuropeptides capa receptor-like [K05052]
* 125043983: neuropeptide FF receptor 2-like [K04240]
* 125033290: neuropeptide SIFamide receptor-like [K08375]
* 125036413: QRFP-like peptide receptor [K08375]
* 125036494: substance-K receptor-like isoform X1 [K08375]
* 125043656: neuropeptide SIFamide receptor-like [K08375]
* 125043939: neuropeptide SIFamide receptor-like [K08375]
* 125046533: pyroglutamylated RF-amide peptide receptor-like [K08375]
* 125029860: annetocin receptor-like [K08376]
* 125039287: LOW QUALITY PROTEIN: cardioacceleratory peptide receptor-like [K08376]
* 125032503: RYamide receptor-like [K04205]
* 125034036: gastrin/cholecystokinin type B receptor-like [K08378]
* 125037126: tachykinin-like peptides receptor 99D [K04223]
* 125031294: tachykinin-like peptides receptor 86C [K04224]
* 125041487: tachykinin-like peptides receptor 86C [K04224]
* 125046890: tachykinin-like peptides receptor 99D isoform X1 [K04224]
* 125042530: urotensin-2 receptor-like [K04241]
* 125043876: oxytocin-neurophysin 1-like [K05242]
* 125034451: LOW QUALITY PROTEIN: oxytocin receptor-like [K04226]
* 125031841: oxytocin receptor-like [K04227]
* 125025005: trypsin-1-like [K01312; EC 3.4.21.4]
* 125026580: trypsin-like isoform X1 [K01312; EC 3.4.21.4]
* 125027744: trypsin-1-like [K01312; EC 3.4.21.4]
* 125027745: trypsin-1-like [K01312; EC 3.4.21.4]
* 125027746: trypsin-1-like [K01312; EC 3.4.21.4]
* 125027747: trypsin-1-like [K01312; EC 3.4.21.4]
* 125027748: trypsin-1-like [K01312; EC 3.4.21.4]
* 125027750: trypsin-1-like [K01312; EC 3.4.21.4]
* 125027751: trypsin-1-like isoform X1 [K01312; EC 3.4.21.4]
* 125027752: trypsin-1-like [K01312; EC 3.4.21.4]
* 125027867: trypsin-1-like [K01312; EC 3.4.21.4]
* 125027899: trypsin-1-like [K01312; EC 3.4.21.4]
* 125027998: trypsin-like [K01312; EC 3.4.21.4]
* 125028097: trypsin-1-like [K01312; EC 3.4.21.4]
* 125028110: trypsin-1-like [K01312; EC 3.4.21.4]
* 125028112: trypsin-1-like [K01312; EC 3.4.21.4]
* 125028122: trypsin-1-like [K01312; EC 3.4.21.4]
* 125028126: trypsin-1-like [K01312; EC 3.4.21.4]
* 125028158: trypsin-1-like [K01312; EC 3.4.21.4]
* 125028160: trypsin-1-like [K01312; EC 3.4.21.4]
* 125028163: trypsin-1-like isoform X1 [K01312; EC 3.4.21.4]
* 125028170: trypsin-1-like [K01312; EC 3.4.21.4]
* 125028179: trypsin-1-like [K01312; EC 3.4.21.4]
* 125028202: trypsin-1-like [K01312; EC 3.4.21.4]
* 125028295: trypsin-1-like [K01312; EC 3.4.21.4]
* 125028296: trypsin-1-like [K01312; EC 3.4.21.4]
* 125036683: trypsin-2-like [K01312; EC 3.4.21.4]
* 125042188: serine protease 1-like isoform X1 [K01312; EC 3.4.21.4]
* 125042196: brachyurin-like [K01312; EC 3.4.21.4]
* 125042212: brachyurin-like isoform X1 [K01312; EC 3.4.21.4]
* 125024999: uncharacterized protein LOC125024999 isoform X1 [K04235]
* Gpa2 (125047683): thyrostimulin alpha-2 subunit-like [K25483]
* Gpb5 (125047677): thyrostimulin beta-5 subunit-like [K25484]
* 125024590: prostaglandin E2 receptor EP4 subtype-like [K04261]
* 125046921: prostaglandin E2 receptor EP4 subtype-like isoform X1 [K04261]
* AdoR (125028886): uncharacterized protein LOC125028886 isoform X1 [K04266]
* 125025411: uncharacterized protein LOC125025411 [K04269]
* 125039645: uncharacterized protein LOC125039645 [K04271]
* 125025585: mu-type opioid receptor-like [K04277]
* 125039495: uncharacterized protein LOC125039495 [K04278]
* 125029975: uncharacterized protein LOC125029975 [K04280]
* 125033613: adipokinetic hormone/corazonin-related peptide receptor variant I-like [K04280]
* 125034782: adipokinetic hormone/corazonin-related peptide receptor variant I-like [K04280]
* 125043048: uncharacterized protein LOC125043048 [K04280]
* 125037001: thyrotropin-releasing hormone receptor-like [K04282]
* 125026214: G-protein coupled receptor GRL101-like [K04307]
* 125026248: LOW QUALITY PROTEIN: G-protein coupled receptor GRL101-like [K04307]
* 125042785: uncharacterized protein LOC125042785 [K04307]
* 125042004: uncharacterized protein LOC125042004 [K04323]
* 125044077: calcitonin gene-related peptide type 1 receptor-like [K04576]
* 125037007: LOW QUALITY PROTEIN: calcitonin gene-related peptide type 1 receptor-like [K04577]
* Dh31-R (125040291): calcitonin gene-related peptide type 1 receptor-like isoform X1 [K04577]
* 125040370: secretin receptor-like [K04578]
* 125041929: diuretic hormone receptor-like isoform X1 [K04578]
* 125044905: diuretic hormone receptor-like [K04578]
* 125040563: uncharacterized protein LOC125040563 isoform X1 [K04583]
* 125042028: secretin receptor-like [K04585]
* 125029876: metabotropic glutamate receptor-like [K04606]
* 125041148: metabotropic glutamate receptor 3-like [K04606]
* 125042087: metabotropic glutamate receptor 8-like [K04610]
* GABA-B-R1 (125029469): gamma-aminobutyric acid type B receptor subunit 1-like [K04615]
* GABA-B-R2 (125036925): gamma-aminobutyric acid type B receptor subunit 2-like [K04615]
* 125042026: uncharacterized protein LOC125042026 [K04615]
* 125041063: glutamate [NMDA] receptor subunit 1-like isoform X1 [K05208]
* Nmdar1 (125041537): glutamate [NMDA] receptor subunit 1-like isoform X1 [K05208]
* 125047565: uncharacterized protein LOC125047565 [K05208]
* 125035389: glutamate receptor ionotropic, NMDA 2A-like [K05210]
* 125030398: gamma-aminobutyric acid receptor alpha-like [K05175]
* 125034988: gamma-aminobutyric acid receptor alpha-like [K05175]
* 125038962: gamma-aminobutyric acid receptor subunit alpha-1-like [K05175]
* 125041744: gamma-aminobutyric acid receptor alpha-like [K05175]
* 125028766: uncharacterized protein LOC125028766 [K05181]
* Rdl (125029970): gamma-aminobutyric acid receptor subunit beta-like isoform X1 [K05181]
* Lcch3 (125039040): gamma-aminobutyric acid receptor subunit beta-like [K05181]
* 125040364: gamma-aminobutyric acid receptor subunit delta-like [K05184]
* 125040470: uncharacterized protein LOC125040470 [K05184]
* 125040769: uncharacterized protein LOC125040769 [K05184]
* 125043074: uncharacterized protein LOC125043074 [K05184]
* 125034023: gamma-aminobutyric acid receptor subunit beta-1-like [K05192]
* 125038171: neuronal acetylcholine receptor subunit alpha-3-like [K04808]
* 125038740: neuronal acetylcholine receptor subunit beta-3-like [K04814]
* 125026234: glutamate receptor ionotropic, delta-2-like [K05197]
* 125029865: glutamate receptor 1-like [K05199]
* 125037522: uncharacterized protein LOC125037522 [K05204]
* 125028736: glutamate receptor ionotropic, kainate 5-like [K05206]
* 125031262: glutamate receptor ionotropic, delta-1-like [K05206]
* 125033029: glutamate receptor 2-like isoform X1 [K05206]
* 125034880: uncharacterized protein LOC125034880 [K05206]
* 125034886: glutamate receptor 3-like [K05206]
* 125036760: glutamate receptor ionotropic, delta-1-like [K05206]
* 125036814: probable glutamate receptor [K05206]
* 125042487: glutamate receptor ionotropic, delta-1-like [K05206]
* 125034452: glutamate receptor ionotropic, delta-1-like [K05207]
* 125034569: probable glutamate receptor [K05207]
* 125043690: glutamate receptor ionotropic, delta-2-like [K05207]
* 125044856: probable glutamate receptor [K05207]
* 125024613: glycine receptor subunit alpha-1-like [K05193]
* 125026304: glutamate-gated chloride channel-like [K05193]
* 125038381: glycine receptor subunit beta-type 4-like [K05194]
* 125040212: glycine receptor subunit alpha-2-like [K05194]
* 125028275: glycine receptor subunit alpha-4-like [K05195]
* 125031288: glycine receptor subunit alphaZ1-like [K05195]
* 125031321: glycine receptor subunit alpha-3-like isoform X1 [K05195]
* 125038631: glycine receptor subunit alpha-3-like [K05195]
* 125045909: glycine receptor subunit alpha-3-like isoform X1 [K05195]
* 125046805: glycine receptor subunit alpha-2-like [K05195]
* 125031344: glycine receptor subunit beta-like [K05196]
* 125045385: acetylcholine-gated chloride channel subunit acc-1-like [K05196]
* 125034715: translocator protein-like [K05770]
* 125048393: translocator protein-like [K05770]
* 125043620: thyroid hormone receptor beta-like isoform X1 [K05547]
* 125032118: retinoic acid receptor beta-like [K08362]
* 125025160: membrane-associated progesterone receptor component 1-like [K17278]

Name of this pathway: Neuroactive ligand-receptor interaction - Penaeus chinensis (fleshy prawn)
KEGG pathway pchn04080
Class: Environmental Information Processing > Signaling molecules and interaction
